miR-187-3p (seed CGUGUCU)
Monodelphis domestica, TargetScanHuman 8.0

Members: mdo-miR-187-3p UCGUGUCUUGUGUUGCAGCC

Method: default predictions from seed matches in 3' UTRs; a lower score predicts stronger repression; sites lie in this species' sequence aligned to the human 3' UTR, and genes are matched by the human symbol

Cumulative weighted context++ score -0.4 or lower (5):
BCL6, FGF9, LRFN1, MBNL1, MED20

Score from -0.4 to -0.2 (3):
FGF10, ARRDC3, NEUROG2

Score weaker than -0.2, or not scored (3):
- DYRK2 (dual specificity tyrosine phosphorylation regulated kinase 2)
- NOP9 (NOP9 nucleolar protein)
- RIMKLB (ribosomal modification protein rimK like family member B)
